# O-Antigen nucleotide sugar biosynthesis - Eutypa lata
KEGG pathway ela00541
Organism: Eutypa lata (Eukaryotes > Fungi > Ascomycetes > Sordariomycetes)
Derived from the reference map by orthology, which does not show that the pathway is active here.
Only part of this genome's gene assignments is listed here.
Class: Metabolism > Glycan biosynthesis and metabolism

[UDP-L-Rha biosynthesis, UDP-Glc => UDP-L-Rha (module M01021, partly present)]
1) UDP-glucose => UDP-4-dehydro-6-deoxy-D-glucose. Reaction R00293.
2) UDP-4-dehydro-6-deoxy-D-glucose <=> UDP-4-keto-rhamnose (R08704, EC 1.1.1.-, 5.1.3.-). Catalysed by 3,5-epimerase/4-reductase: UCREL1_2336.
3) UDP-4-keto-rhamnose => UDP-L-rhamnose. UDP-4-keto-rhamnose + NADPH + H+ <=> UDP-L-rhamnose + NADP+ (R08705, EC 1.1.1.-). Catalysed by 3,5-epimerase/4-reductase: UCREL1_2336.

[Further reactions]
* UDP-glucose => UDP-glucuronate. UDP-glucose + H2O + 2 NAD+ <=> UDP-glucuronate + 2 NADH + 2 H+ (R00286, EC 1.1.1.22). Catalysed by UDPglucose 6-dehydrogenase: UCREL1_10503, UCREL1_8811.
* GDP-mannose => GDP-4-dehydro-6-deoxy-D-mannose. GDP-mannose <=> GDP-4-dehydro-6-deoxy-D-mannose + H2O (R00888, EC 4.2.1.47). Catalysed by GDPmannose 4,6-dehydratase: UCREL1_7381.
* D-Mannose 1-phosphate <=> GDP-mannose. GTP + D-Mannose 1-phosphate <=> Diphosphate + GDP-mannose (R00885, EC 2.7.7.13). Catalysed by mannose-1-phosphate guanylyltransferase: UCREL1_8118.
* Ferricytochrome b5 => Ferrocytochrome b5. NADH + 2 Ferricytochrome b5 <=> NAD+ + 2 Ferrocytochrome b5 + H+ (R00100, EC 1.6.2.2). Catalysed by cytochrome-b5 reductase: UCREL1_10927, UCREL1_5082, UCREL1_5358, UCREL1_7661.
* D-Glucose 1-phosphate <=> UDP-glucose. UTP + D-Glucose 1-phosphate <=> Diphosphate + UDP-glucose (R00289, EC 2.7.7.9). Catalysed by UTP--glucose-1-phosphate uridylyltransferase: UCREL1_1441.
* N-Acetyl-alpha-D-glucosamine 1-phosphate => UDP-N-acetyl-alpha-D-glucosamine. UTP + N-Acetyl-alpha-D-glucosamine 1-phosphate <=> Diphosphate + UDP-N-acetyl-alpha-D-glucosamine (R00416, EC 2.7.7.23). Catalysed by UDP-N-acetylglucosamine/UDP-N-acetylgalactosamine diphosphorylase: UCREL1_6460.
